# Butanoate metabolism - Sporosarcina jeotgali
KEGG pathway sjt00650
Organism: Sporosarcina jeotgali (Prokaryotes > Bacteria > Bacilli > Sporosarcina)
Derived from the reference map by orthology, which does not show that the pathway is active here.
Only part of this genome's gene assignments is listed here.
Class: Metabolism > Carbohydrate metabolism

Reactions
(S)-3-Hydroxy-3-methylglutaryl-CoA => Acetoacetate + Acetyl-CoA. (S)-3-Hydroxy-3-methylglutaryl-CoA <=> Acetyl-CoA + Acetoacetate (R01360, EC 4.1.3.4). Catalysed by hydroxymethylglutaryl-CoA lyase: PGH26_05370.
Succinate <=> Fumarate. Quinone + Succinate <=> Hydroquinone + Fumarate (R02164, EC 1.3.5.1). Catalysed by succinate dehydrogenase flavoprotein subunit: sdhA (PGH26_09390); succinate dehydrogenase iron-sulfur subunit: sdhB (PGH26_09385).
Pyruvate => (S)-2-Acetolactate. (S)-2-Acetolactate + CO2 <=> 2 Pyruvate (R00226, EC 2.2.1.6). Catalysed by acetolactate synthase I/III small subunit: ilvN (PGH26_03170).
Butanoic acid <=> Butanoylphosphate. ATP + Butanoic acid <=> ADP + Butanoylphosphate (R01688, EC 2.7.2.7). Catalysed by butyrate kinase: buk (PGH26_06585).
